EMBL GEMs Bradyrhizobium erythrophlei GAS478: Pyruvate metabolism
Organism: Bradyrhizobium erythrophlei GAS478
10 reactions and 21 genes.
The model file names no subsystems; reactions are grouped by the subsystem or pathway that their identifiers have in BiGG, VMH, KEGG or MetaCyc, so a group may be only a fragment of its pathway.

1. Acetate kinase, EC 2.7.2.15
   Acetate + ATP ⇌ Acetyl phosphate + ADP  (cytosol)
   Genes: WP_074277655.1

2. Phosphotransacetylase, EC 2.3.1.8
   Acetyl-CoA + Phosphate ⇌ Acetyl phosphate + CoA  (cytosol)
   Genes: WP_074270937.1

3. Acetyl-CoA synthetase, EC 6.2.1.1
   Acetate + ATP + CoA → Acetyl-CoA + AMP + Diphosphate  (cytosol)
   Genes: WP_074272030.1 or WP_074273291.1 or WP_074273885.1 or (WP_074271429.1 and WP_074273291.1)

4. Aldose reductase (acetol)
   Acetol + H+ + NADPH → (S)-Propane-1,2-diol + NADP+  (cytosol)

5. D-Lactaldehyde NAD+ oxidoreductase (glutathione-formylating)
   Reduced glutathione + D-Lactaldehyde + NAD+ ⇌ H+ + (R)-S-Lactoylglutathione + NADH  (cytosol)
   Genes: WP_074272975.1 or WP_074280948.1

6. Oxaloacetate decarboxylase, EC 4.1.1.3
   H+ + Oxaloacetate → CO2 + Pyruvate  (cytosol)
   Genes: WP_074277508.1

7. Pyruvate formate lyase, EC 2.3.1.54
   CoA + Pyruvate → Acetyl-CoA + Formate  (cytosol)
   Genes: WP_074277686.1 or WP_074278513.1 or (WP_074271109.1 and WP_074277686.1)

8. Pyruvate flavodoxin oxidoreductase, EC 1.2.7.-, 1.2.7.1
   CoA + H+ + Pyruvate + Flavodoxin (oxidized) - obsolete → Acetyl-CoA + CO2 + Flavodoxin (reduced) - obsolete  (cytosol)
   Genes: (WP_074275063.1 and WP_074279280.1) or (WP_074275063.1 and WP_074279778.1)

9. Alcohol dehydrogenase  reverse rxn  acetaldehyde   ethanol, EC 1.1.1.71
   Acetaldehyde + H+ + NADH → Ethanol + NAD+  (cytosol)
   Genes: WP_074271945.1 or WP_074277375.1 or WP_074277798.1 or WP_074279771.1

10. Alcohol dehydrogenase (ethanol), EC 1.1.1.71
   Ethanol + NAD+ ⇌ Acetaldehyde + H+ + NADH  (cytosol)
   Genes: WP_074271945.1 or WP_074274192.1 or WP_074277375.1 or WP_074277798.1 or WP_074279771.1 or WP_074280948.1 or WP_074281002.1